Purine metabolism - Amaranthus tricolor (tampala)
KEGG pathway atri00230
Organism: Amaranthus tricolor (tampala) (Eukaryotes > Plants > Eudicots > Amaranth family)
Derived from the reference map by orthology, which does not show that the pathway is active here.
Class: Metabolism > Nucleotide metabolism

De novo purine biosynthesis, PRPP + glutamine => IMP (module M00048, complete in this genome):
1) 5-Phospho-alpha-D-ribose 1-diphosphate + L-Glutamine => 5-Phosphoribosylamine. 5-Phosphoribosylamine + Diphosphate + L-Glutamate <=> L-Glutamine + 5-Phospho-alpha-D-ribose 1-diphosphate + H2O (R01072, EC 2.4.2.14). Catalysed by amidophosphoribosyltransferase: 130801514.
2) 5-Phosphoribosylamine => 5'-Phosphoribosylglycinamide. ATP + 5-Phosphoribosylamine + Glycine <=> ADP + Orthophosphate + 5'-Phosphoribosylglycinamide (R04144, EC 6.3.4.13). Catalysed by phosphoribosylamine---glycine ligase: 130814074.
3) 5'-Phosphoribosylglycinamide => 5'-Phosphoribosyl-N-formylglycinamide. 10-Formyltetrahydrofolate + 5'-Phosphoribosylglycinamide <=> Tetrahydrofolate + 5'-Phosphoribosyl-N-formylglycinamide (R04325, EC 2.1.2.2). Catalysed by phosphoribosylglycinamide formyltransferase: 130810504.
4) 5'-Phosphoribosyl-N-formylglycinamide => 2-(Formamido)-N1-(5'-phosphoribosyl)acetamidine. ATP + 5'-Phosphoribosyl-N-formylglycinamide + L-Glutamine + H2O <=> ADP + Orthophosphate + 2-(Formamido)-N1-(5'-phosphoribosyl)acetamidine + L-Glutamate (R04463, EC 6.3.5.3). Catalysed by phosphoribosylformylglycinamidine synthase: 130804584.
5) 2-(Formamido)-N1-(5'-phosphoribosyl)acetamidine => Aminoimidazole ribotide. ATP + 2-(Formamido)-N1-(5'-phosphoribosyl)acetamidine <=> ADP + Orthophosphate + Aminoimidazole ribotide (R04208, EC 6.3.3.1). Catalysed by phosphoribosylformylglycinamidine cyclo-ligase: 130806747.
6) Aminoimidazole ribotide => 5-Carboxyamino-1-(5-phospho-D-ribosyl)imidazole. Reaction R07404. No gene is listed for this step.
7) 5-Carboxyamino-1-(5-phospho-D-ribosyl)imidazole <=> 1-(5-Phospho-D-ribosyl)-5-amino-4-imidazolecarboxylate. Reaction R07405. No gene is listed for this step.
* Alternative to steps 6-7: Aminoimidazole ribotide <=> 1-(5-Phospho-D-ribosyl)-5-amino-4-imidazolecarboxylate. 1-(5-Phospho-D-ribosyl)-5-amino-4-imidazolecarboxylate <=> Aminoimidazole ribotide + CO2 (R04209, EC 4.1.1.21). Catalysed by phosphoribosylaminoimidazole carboxylase: 130814669.
8) 1-(5-Phospho-D-ribosyl)-5-amino-4-imidazolecarboxylate <=> 1-(5'-Phosphoribosyl)-5-amino-4-(N-succinocarboxamide)-imidazole. ATP + 1-(5-Phospho-D-ribosyl)-5-amino-4-imidazolecarboxylate + L-Aspartate <=> ADP + Orthophosphate + 1-(5'-Phosphoribosyl)-5-amino-4-(N-succinocarboxamide)-imidazole (R04591, EC 6.3.2.6). Catalysed by phosphoribosylaminoimidazole-succinocarboxamide synthase: 130810643.
9) 1-(5'-Phosphoribosyl)-5-amino-4-(N-succinocarboxamide)-imidazole <=> 1-(5'-Phosphoribosyl)-5-amino-4-imidazolecarboxamide. 1-(5'-Phosphoribosyl)-5-amino-4-(N-succinocarboxamide)-imidazole <=> Fumarate + 1-(5'-Phosphoribosyl)-5-amino-4-imidazolecarboxamide (R04559, EC 4.3.2.2). Catalysed by adenylosuccinate lyase: 130813045.
10) 1-(5'-Phosphoribosyl)-5-amino-4-imidazolecarboxamide => 1-(5'-Phosphoribosyl)-5-formamido-4-imidazolecarboxamide. 10-Formyltetrahydrofolate + 1-(5'-Phosphoribosyl)-5-amino-4-imidazolecarboxamide <=> Tetrahydrofolate + 1-(5'-Phosphoribosyl)-5-formamido-4-imidazolecarboxamide (R04560, EC 2.1.2.3). Catalysed by phosphoribosylaminoimidazolecarboxamide formyltransferase / IMP cyclohydrolase: 130799646.
11) 1-(5'-Phosphoribosyl)-5-formamido-4-imidazolecarboxamide <=> IMP. IMP + H2O <=> 1-(5'-Phosphoribosyl)-5-formamido-4-imidazolecarboxamide (R01127, EC 3.5.4.10). Catalysed by phosphoribosylaminoimidazolecarboxamide formyltransferase / IMP cyclohydrolase: 130799646.

Guanine ribonucleotide biosynthesis, IMP => GDP,GTP (module M00050, complete in this genome):
1) IMP => Xanthosine 5'-phosphate. IMP + NAD+ + H2O <=> Xanthosine 5'-phosphate + NADH + H+ (R01130, EC 1.1.1.205). Catalysed by IMP dehydrogenase: 130825437.
2) Xanthosine 5'-phosphate => GMP. ATP + Xanthosine 5'-phosphate + Ammonia <=> AMP + Diphosphate + GMP (R01230, EC 6.3.5.2). Catalysed by GMP synthase (glutamine-hydrolysing): 130803901. Alternatively: ATP + Xanthosine 5'-phosphate + L-Glutamine + H2O <=> AMP + Diphosphate + GMP + L-Glutamate (R01231, EC 6.3.5.2). Catalysed by GMP synthase (glutamine-hydrolysing): 130803901.
3) GMP <=> GDP. ATP + GMP <=> ADP + GDP (R00332, EC 2.7.4.8). Catalysed by guanylate kinase: 130825398, 130826113, 130826257.
4) GDP <=> GTP. ATP + GDP <=> ADP + GTP (R00330, EC 2.7.4.6). Catalysed by nucleoside-diphosphate kinase: 130809987, 130827276.

Adenine ribonucleotide biosynthesis, IMP => ADP,ATP (module M00049, complete in this genome):
1) IMP => N6-(1,2-Dicarboxyethyl)-AMP. GTP + IMP + L-Aspartate <=> GDP + Orthophosphate + N6-(1,2-Dicarboxyethyl)-AMP (R01135, EC 6.3.4.4). Catalysed by adenylosuccinate synthase: 130826266, 130813764.
2) N6-(1,2-Dicarboxyethyl)-AMP => AMP. N6-(1,2-Dicarboxyethyl)-AMP <=> Fumarate + AMP (R01083, EC 4.3.2.2). Catalysed by adenylosuccinate lyase: 130813045.
3) AMP <=> ADP. ATP + AMP <=> 2 ADP (R00127, EC 2.7.4.3). Catalysed by adenylate kinase: 130797433, 130797687, 130809971, 130798790, 130799973, 130812649, 130800611, 130802695, 130817731; adenylate kinase: 130825083.
4) ADP <=> ATP. ATP + NDP <=> ADP + Nucleoside triphosphate (R00331, EC 2.7.4.6). Catalysed by nucleoside-diphosphate kinase: 130809987, 130827276.

Deoxyribonucleotide biosynthesis, ADP/GDP/CDP/UDP => dATP/dGTP/dCTP/dUTP (module M00053, complete in this genome):
1) ADP => dADP. dADP + Thioredoxin disulfide + H2O <=> Thioredoxin + ADP (R02017, EC 1.17.4.1). Catalysed by ribonucleoside-diphosphate reductase subunit M1: 130820166; ribonucleoside-diphosphate reductase subunit M2: 130824247, 130804191.
2) dADP <=> dATP. ATP + dADP <=> ADP + dATP (R01137, EC 2.7.4.6). Catalysed by nucleoside-diphosphate kinase: 130809987, 130827276.
3) New starting compound: GDP => dGDP. dGDP + Thioredoxin disulfide + H2O <=> GDP + Thioredoxin (R02019, EC 1.17.4.1). Catalysed by ribonucleoside-diphosphate reductase subunit M1: 130820166; ribonucleoside-diphosphate reductase subunit M2: 130824247, 130804191.
4) dGDP <=> dGTP. ATP + dGDP <=> ADP + dGTP (R01857, EC 2.7.4.6). Catalysed by nucleoside-diphosphate kinase: 130809987, 130827276.
5) New starting compound: CDP => dCDP. dCDP + Thioredoxin disulfide + H2O <=> Thioredoxin + CDP (R02024, EC 1.17.4.1). Catalysed by ribonucleoside-diphosphate reductase subunit M1: 130820166; ribonucleoside-diphosphate reductase subunit M2: 130824247, 130804191.
6) dCDP => dCTP. ATP + dCDP <=> ADP + dCTP (R02326, EC 2.7.4.6). Catalysed by nucleoside-diphosphate kinase: 130809987, 130827276.
7) New starting compound: UDP => dUDP. dUDP + Thioredoxin disulfide + H2O <=> Thioredoxin + UDP (R02018, EC 1.17.4.1). Catalysed by ribonucleoside-diphosphate reductase subunit M1: 130820166; ribonucleoside-diphosphate reductase subunit M2: 130824247, 130804191.
8) dUDP => dUTP. ATP + dUDP <=> ADP + dUTP (R02331, EC 2.7.4.6). Catalysed by nucleoside-diphosphate kinase: 130809987, 130827276.

Adenine ribonucleotide degradation, AMP => Urate (module M00958, partly present):
1) AMP => IMP. AMP + H2O <=> IMP + Ammonia (R00181, EC 3.5.4.6). Catalysed by AMP deaminase: 130804758, 130821811, 130800031.
2) IMP => Inosine. IMP + H2O <=> Inosine + Orthophosphate (R01126, EC 3.1.3.5). Catalysed by 5'/3'-nucleotidase: 130824421, 130813221, 130816020.
3) From the substrate of step 1: AMP => Adenosine. AMP + H2O <=> Adenosine + Orthophosphate (R00183, EC 3.1.3.5). Catalysed by 5'/3'-nucleotidase: 130824421, 130813221, 130816020.
4) Adenosine => Inosine. Reaction R01560. No gene is listed for this step.
5) Inosine <=> Hypoxanthine. Reaction R01863. No gene is listed for this step.
6) Hypoxanthine => Xanthine. Hypoxanthine + NAD+ + H2O <=> Xanthine + NADH + H+ (R01768, EC 1.17.1.4). Catalysed by xanthine dehydrogenase/oxidase: 130828765, 130828882. Alternatively: Hypoxanthine + Oxygen + H2O <=> Xanthine + Hydrogen peroxide (R01769, EC 1.17.3.2). Catalysed by xanthine dehydrogenase/oxidase: 130828765, 130828882.
7) Xanthine => Urate. Xanthine + NAD+ + H2O <=> Urate + NADH + H+ (R02103, EC 1.17.1.4). Catalysed by xanthine dehydrogenase/oxidase: 130828765, 130828882. Alternatively: Xanthine + H2O + Oxygen <=> Urate + Hydrogen peroxide (R02107, EC 1.17.3.2). Catalysed by xanthine dehydrogenase/oxidase: 130828765, 130828882.

Purine degradation, xanthine => urea (module M00546, partly present):
1) Xanthine => Urate. Reaction R02103 (130828765, 130828882), as in step 7 of module M00958. Alternatively: Reaction R02107 (130828765, 130828882), as in step 7 of module M00958.
2) Urate => 5-Hydroxyisourate. Urate + Oxygen + H2O <=> 5-Hydroxyisourate + Hydrogen peroxide (R02106, EC 1.7.3.3). Catalysed by urate oxidase: 130828809.
3) 5-Hydroxyisourate => 5-Hydroxy-2-oxo-4-ureido-2,5-dihydro-1H-imidazole-5-carboxylate. 5-Hydroxyisourate + H2O <=> 5-Hydroxy-2-oxo-4-ureido-2,5-dihydro-1H-imidazole-5-carboxylate (R06601, EC 3.5.2.17). Catalysed by 5-hydroxyisourate hydrolase / 2-oxo-4-hydroxy-4-carboxy-5-ureidoimidazoline decarboxylase: 130796714.
4) 5-Hydroxy-2-oxo-4-ureido-2,5-dihydro-1H-imidazole-5-carboxylate => (S)-Allantoin. 5-Hydroxy-2-oxo-4-ureido-2,5-dihydro-1H-imidazole-5-carboxylate <=> (S)-Allantoin + CO2 (R06604, EC 4.1.1.97). Catalysed by 5-hydroxyisourate hydrolase / 2-oxo-4-hydroxy-4-carboxy-5-ureidoimidazoline decarboxylase: 130796714.
5) (S)-Allantoin <=> Allantoate. (S)-Allantoin + H2O <=> Allantoate (R02425, EC 3.5.2.5). Catalysed by allantoinase: 130815901.
6) Allantoate <=> Urea. Reaction R02422. No gene is listed for this step.

Further reactions:
* GMP => Guanosine. GMP + H2O <=> Guanosine + Orthophosphate (R01227, EC 3.1.3.5). Catalysed by 5'/3'-nucleotidase: 130824421, 130813221, 130816020.
* D-Ribose 5-phosphate => 5-Phospho-alpha-D-ribose 1-diphosphate. ATP + D-Ribose 5-phosphate <=> AMP + 5-Phospho-alpha-D-ribose 1-diphosphate (R01049, EC 2.7.6.1). Catalysed by ribose-phosphate pyrophosphokinase: 130809733, 130800733.
* 1-(5'-Phosphoribosyl)-5-amino-4-imidazolecarboxamide <=> 5-Amino-4-imidazolecarboxyamide. 1-(5'-Phosphoribosyl)-5-amino-4-imidazolecarboxamide + Diphosphate <=> 5-Amino-4-imidazolecarboxyamide + 5-Phospho-alpha-D-ribose 1-diphosphate (R04378, EC 2.4.2.7). Catalysed by adenine phosphoribosyltransferase: 130810348, 130799537, 130801310, 130803334, 130803953.
* Hypoxanthine => IMP. IMP + Diphosphate <=> Hypoxanthine + 5-Phospho-alpha-D-ribose 1-diphosphate (R01132, EC 2.4.2.8). Catalysed by hypoxanthine phosphoribosyltransferase: 130810093.
* dAMP <=> dADP. ATP + dAMP <=> ADP + dADP (R01547, EC 2.7.4.3). Catalysed by adenylate kinase: 130797433, 130797687, 130809971, 130798790, 130799973, 130812649, 130800611, 130802695, 130817731; adenylate kinase: 130825083.
* dAMP <=> Deoxyadenosine. dAMP + H2O <=> Deoxyadenosine + Orthophosphate (R02088, EC 3.1.3.5, 3.1.3.89). Catalysed by 5'/3'-nucleotidase: 130824421, 130813221, 130816020; 5'-deoxynucleotidase: 130807424, 130824061.
* Adenine => 8-Hydroxyadenine. Adenine + NAD+ + H2O <=> 8-Hydroxyadenine + NADH + H+ (R12987, EC 1.17.1.4). Catalysed by xanthine dehydrogenase/oxidase: 130828765, 130828882.
* 8-Hydroxyadenine => 2,8-Dihydroxyadenine. 8-Hydroxyadenine + NAD+ + H2O <=> 2,8-Dihydroxyadenine + NADH + H+ (R12988, EC 1.17.1.4). Catalysed by xanthine dehydrogenase/oxidase: 130828765, 130828882.
* 8-Hydroxyadenine => 2,8-Dihydroxyadenine. 8-Hydroxyadenine + H2O + Oxygen <=> 2,8-Dihydroxyadenine + Hydrogen peroxide (R12990, EC 1.17.3.2). Catalysed by xanthine dehydrogenase/oxidase: 130828765, 130828882.
* Adenine => 8-Hydroxyadenine. Adenine + H2O + Oxygen <=> 8-Hydroxyadenine + Hydrogen peroxide (R12989, EC 1.17.3.2). Catalysed by xanthine dehydrogenase/oxidase: 130828765, 130828882.
* AMP <=> Adenine. AMP + Diphosphate <=> Adenine + 5-Phospho-alpha-D-ribose 1-diphosphate (R00190, EC 2.4.2.7). Catalysed by adenine phosphoribosyltransferase: 130810348, 130799537, 130801310, 130803334, 130803953.
* Adenosine <=> AMP. ATP + Adenosine <=> ADP + AMP (R00185, EC 2.7.1.20). Catalysed by adenosine kinase: 130807281, 130800327.
* Xanthine => Xanthosine 5'-phosphate. Xanthosine 5'-phosphate + Diphosphate <=> Xanthine + 5-Phospho-alpha-D-ribose 1-diphosphate (R02142, EC 2.4.2.8). Catalysed by hypoxanthine phosphoribosyltransferase: 130810093.
* Xanthosine 5'-phosphate => Xanthosine. Xanthosine 5'-phosphate + H2O <=> Xanthosine + Orthophosphate (R02719, EC 3.1.3.5). Catalysed by 5'/3'-nucleotidase: 130824421, 130813221, 130816020.
* Allantoate => (S)-Ureidoglycine. Allantoate + H2O <=> (S)-Ureidoglycine + Ammonia + CO2 (R02423, EC 3.5.3.9). Catalysed by allantoate deiminase: 130827685.
* (S)-Ureidoglycine => (S)-Ureidoglycolate. (S)-Ureidoglycine + H2O <=> (S)-Ureidoglycolate + Ammonia (R05554, EC 3.5.3.26). Catalysed by (S)-ureidoglycine aminohydrolase: 130814028.
* (S)-Ureidoglycolate <=> Ammonia + CO2 + Glyoxylate. (S)-Ureidoglycolate + H2O <=> Glyoxylate + 2 Ammonia + CO2 (R00469, EC 3.5.1.116). Catalysed by ureidoglycolate amidohydrolase: 130825357.
* Urea => HCO3- + Ammonia. Urea + 2 H2O <=> HCO3- + 2 Ammonia (R13420, EC 3.5.1.5). Catalysed by urease: 130808141.
* ADP => AMP. ADP + H2O <=> AMP + Orthophosphate (R00122, EC 3.6.1.5). Catalysed by apyrase: 130809085, 130814537; apyrase: 130797756.
* P1,P4-Bis(5'-adenosyl)tetraphosphate => ATP. P1,P4-Bis(5'-adenosyl)tetraphosphate + H2O <=> ATP + AMP (R00184, EC 3.6.1.17). Catalysed by bis(5'-nucleosidyl)-tetraphosphatase: 130808942.
* ATP => ADP. ATP + H2O <=> ADP + Orthophosphate (R00086, EC 3.6.1.15, 3.6.1.5). Catalysed by apyrase: 130809085, 130814537; nucleoside-triphosphatase: 130800402; apyrase: 130797756.
* ATP => AMP. ATP + H2O <=> AMP + Diphosphate (R00087, EC 3.6.1.9). Catalysed by ectonucleotide pyrophosphatase/phosphodiesterase family member 1/3: 130824432, 130814907.
* Guanine => GMP. GMP + Diphosphate <=> Guanine + 5-Phospho-alpha-D-ribose 1-diphosphate (R01229, EC 2.4.2.8). Catalysed by hypoxanthine phosphoribosyltransferase: 130810093.
* GDP => GMP. GDP + H2O <=> GMP + Orthophosphate (R00328, EC 3.6.1.5). Catalysed by apyrase: 130809085, 130814537; apyrase: 130797756.
* dGTP => dGMP. dGTP + H2O <=> dGMP + Diphosphate (R01855, EC 3.6.1.-). Catalysed by XTP/dITP diphosphohydrolase: 130825752.
* dGMP <=> Deoxyguanosine. dGMP + H2O <=> Deoxyguanosine + Orthophosphate (R01968, EC 3.1.3.5, 3.1.3.89). Catalysed by 5'/3'-nucleotidase: 130824421, 130813221, 130816020; 5'-deoxynucleotidase: 130807424, 130824061.
* dGMP <=> dGDP. ATP + dGMP <=> ADP + dGDP (R02090, EC 2.7.4.8). Catalysed by guanylate kinase: 130825398, 130826113, 130826257.
* N6-Succino-2-amino-2'-deoxyadenylate => dZMP. N6-Succino-2-amino-2'-deoxyadenylate <=> dZMP + Fumarate (R12851, EC 4.3.2.2). Catalysed by adenylosuccinate lyase: 130813045.
* dZMP => dZDP. dZMP + ATP <=> dZDP + ADP (R12852, EC 2.7.4.8). Catalysed by guanylate kinase: 130825398, 130826113, 130826257.
* dZDP => dZTP. dZDP + ATP <=> dZTP + ADP (R12853, EC 2.7.4.6). Catalysed by nucleoside-diphosphate kinase: 130809987, 130827276.
* GTP => GDP. GTP + H2O <=> GDP + Orthophosphate (R00335, EC 3.6.1.5). Catalysed by apyrase: 130809085, 130814537; apyrase: 130797756.
* GTP => GMP. GTP + H2O <=> GMP + Diphosphate (R00426, EC 3.6.1.9). Catalysed by ectonucleotide pyrophosphatase/phosphodiesterase family member 1/3: 130824432, 130814907.
* GTP => Guanosine 3'-diphosphate 5'-triphosphate. ATP + GTP <=> AMP + Guanosine 3'-diphosphate 5'-triphosphate (R00429, EC 2.7.6.5). Catalysed by GTP pyrophosphokinase: 130806698, 130827497, 130813755.
* GTP => P1,P4-Bis(5'-guanosyl) tetraphosphate. P1,P4-Bis(5'-guanosyl) tetraphosphate + H2O <=> GTP + GMP (R01232, EC 3.6.1.17). Catalysed by bis(5'-nucleosidyl)-tetraphosphatase: 130808942.
* P1,P3-Bis(5'-adenosyl) triphosphate => ADP. P1,P3-Bis(5'-adenosyl) triphosphate + H2O <=> ADP + AMP (R00187, EC 3.6.1.29). Catalysed by bis(5'-adenosyl)-triphosphatase: 130806123.
* ITP => IDP. ITP + H2O <=> IDP + Orthophosphate (R00719, EC 3.6.1.5). Catalysed by apyrase: 130809085, 130814537; apyrase: 130797756.
* IDP <=> ITP. ATP + IDP <=> ADP + ITP (R00722, EC 2.7.4.6). Catalysed by nucleoside-diphosphate kinase: 130809987, 130827276.
* ITP => IMP. ITP + H2O <=> IMP + Diphosphate (R00720, EC 3.6.1.66). Catalysed by XTP/dITP diphosphohydrolase: 130825752.
* IDP => IMP. IDP + H2O <=> IMP + Orthophosphate (R00961, EC 3.6.1.5). Catalysed by apyrase: 130809085, 130814537; apyrase: 130797756.
* ADP-ribose => D-Ribose 5-phosphate. ADP-ribose + H2O <=> AMP + D-Ribose 5-phosphate (R01054, EC 3.6.1.13, 3.6.1.53). Catalysed by manganese-dependent ADP-ribose/CDP-alcohol diphosphatase: 130813009; ADP-ribose/FAD diphosphatase: 130814999.
* ADP-ribose => alpha-D-Ribose 1-phosphate. ADP-ribose + H2O <=> alpha-D-Ribose 1-phosphate + AMP (R01885, EC 3.6.1.21). Catalysed by ADP-sugar diphosphatase: 130800508, 130803878.
* alpha-D-Ribose 1-phosphate <=> D-Ribose 5-phosphate (R01057, EC 5.4.2.2). Catalysed by phosphoglucomutase: 130807028, 130812755, 130827834.
* P1,P4-Bis(5'-xanthosyl) tetraphosphate => XTP. P1,P4-Bis(5'-xanthosyl) tetraphosphate + H2O <=> XTP + Xanthosine 5'-phosphate (R02805, EC 3.6.1.17). Catalysed by bis(5'-nucleosidyl)-tetraphosphatase: 130808942.
* XTP => Xanthosine 5'-phosphate. XTP + H2O <=> Xanthosine 5'-phosphate + Diphosphate (R02720, EC 3.6.1.66). Catalysed by XTP/dITP diphosphohydrolase: 130825752.
* dIDP <=> dITP. ATP + dIDP <=> ADP + dITP (R03530, EC 2.7.4.6). Catalysed by nucleoside-diphosphate kinase: 130809987, 130827276.
* dITP => 2'-Deoxyinosine 5'-phosphate. dITP + H2O <=> 2'-Deoxyinosine 5'-phosphate + Diphosphate (R03531, EC 3.6.1.66). Catalysed by XTP/dITP diphosphohydrolase: 130825752.
* 3'-AMP => Adenosine. 3'-AMP + H2O <=> Adenosine + Orthophosphate (R01562, EC 3.1.3.6). Catalysed by 5'/3'-nucleotidase: 130824421, 130813221, 130816020.
* Guanosine 3'-phosphate => Guanosine. Guanosine 3'-phosphate + H2O <=> Guanosine + Orthophosphate (R02148, EC 3.1.3.6). Catalysed by 5'/3'-nucleotidase: 130824421, 130813221, 130816020.
* Sulfate => Adenylyl sulfate. ATP + Sulfate <=> Diphosphate + Adenylyl sulfate (R00529, EC 2.7.7.4). Catalysed by 3'-phosphoadenosine 5'-phosphosulfate synthase: 130825242, 130810356.
* Adenylyl sulfate => 3'-Phosphoadenylyl sulfate. ATP + Adenylyl sulfate <=> ADP + 3'-Phosphoadenylyl sulfate (R00509, EC 2.7.1.25). Catalysed by adenylylsulfate kinase: 130821025, 130807704, 130825125; 3'-phosphoadenosine 5'-phosphosulfate synthase: 130825242, 130810356.

Modules complete in this genome:
* De novo purine biosynthesis, PRPP + glutamine => IMP (M00048)
* Adenine ribonucleotide biosynthesis, IMP => ADP,ATP (M00049)
* Guanine ribonucleotide biosynthesis, IMP => GDP,GTP (M00050)
* Deoxyribonucleotide biosynthesis, ADP/GDP/CDP/UDP => dATP/dGTP/dCTP/dUTP (M00053)
* PRPP biosynthesis, ribose-5P => PRPP (M00005)
